AMP biosynthesis via salvage pathway in Corynebacterium epidermidicanis

Class: Purine metabolism. Proteins placed by automatic annotation (unreviewed entries).

Sub-pathway: AMP from ADP
Step 1 of 1: adenylate kinase (EC 2.7.4.3). Genes: adk (CEPID_02135, A0A0G3GRZ1)
  AMP + ATP = 2 ADP [RHEA:12973]

Sub-pathway: AMP from adenine
Step 1 of 1: adenine phosphoribosyltransferase (EC 2.4.2.7). Genes: apt (CEPID_07065, A0A0G3GPY8)
  AMP + diphosphate = 5-phospho-alpha-D-ribose 1-diphosphate + adenine [RHEA:16609]
